One subsystem of AGORA2 Gracilibacillus timonensis CSUR P2481, a genome-scale metabolic model of Gracilibacillus timonensis CSUR P2481, version 2.01: 17 reactions and 10 genes.
Reactions are grouped by the subsystem they have in other AGORA2 strains.

- 2-Deoxy-5-hydroxymethylcytidine-5-diphosphate + ATP ⇌ 2-Deoxy-5-hydroxymethylcytidine-5-triphosphate + ADP in the cytoplasm. ATP:2-deoxy-5-hydroxymethylcytidine-5-diphosphate phosphotransferase, encoded by BN6556_RS15775.
- cytosine + Water + proton → Ammonium + uracil in the cytoplasm. Cytosine Deaminase (EC 3.5.4.1), encoded by BN6556_RS14165.
- hydrogenphosphate + Uridine ⇌ alpha-D-Ribose 1-phosphate + uracil in the cytoplasm. Pyrimidine-Nucleoside Phosphorylase (Uracil) (EC 2.4.2.2, 2.4.2.3), encoded by BN6556_RS15495 or BN6556_RS01875.
- cytosine + alpha-D-Ribose 1-phosphate ⇌ Cytidine + hydrogenphosphate in the cytoplasm. pyrimidine nucleoside phosphorylase cytosine (EC 2.4.2.2), encoded by BN6556_RS15495.
- Cytidine + Water + proton → Ammonium + Uridine in the cytoplasm. Cytidine Deaminase (EC 3.5.4.5), encoded by BN6556_RS14295.
- dCMP + Water + proton → dUMP + Ammonium in the cytoplasm. dCMP deaminase irreversible, encoded by BN6556_RS17995.
- dUMP + Water → Deoxyuridine + hydrogenphosphate in the cytoplasm. 5-Nucleotidase (dUMP) (EC 3.1.3.5, 3.1.3.89), encoded by BN6556_RS01175 or BN6556_RS00685.
- dCTP + 2 Water → dUMP + Ammonium + Diphosphate in the cytoplasm. dCTP aminohydrolase (dUMP-forming), encoded by BN6556_RS01970.
- 5,6-dihydrouracil + Water → N-carbamoyl-beta-alaninate + proton in the cytoplasm. Dihydropyrimidinase (5, 6-Dihydrouracil) (EC 3.5.2.2), encoded by BN6556_RS09530.
- 5,6-dihydrothymine + Water → 3-Ureidoisobutyrate + proton in the cytoplasm. Dihydropyrimidinase (Dihydrothymine) (EC 3.5.2.2), encoded by BN6556_RS09530.
- 5-Methylcytosine + Water + proton → Ammonium + Thymine in the cytoplasm. 5-Methylcytosine aminohydrolase (EC 3.5.4.1), encoded by BN6556_RS14165.
- hydrogenphosphate + Thymidine ⇌ 2-Deoxy-D-ribose 1-phosphate + Thymine in the cytoplasm. Thymidine Phosphorylase (EC 2.4.2.2, 2.4.2.4), encoded by BN6556_RS15495.
- Water + UMP → hydrogenphosphate + Uridine in the cytoplasm. 5-Nucleotidase (UMP) (EC 3.1.3.5), encoded by BN6556_RS01175 or BN6556_RS00685.
- dCMP + Water → Deoxycytidine + hydrogenphosphate in the cytoplasm. 5-Nucleotidase (dCMP) (EC 3.1.3.5, 3.1.3.89), encoded by BN6556_RS01175 or BN6556_RS00685.
- Deoxycytidine + Water + proton → Deoxyuridine + Ammonium in the cytoplasm. Deoxycytidine Deaminase (EC 3.5.4.5), encoded by BN6556_RS14295.
- CMP + Water → Cytidine + hydrogenphosphate in the cytoplasm. 5-Nucleotidase (CMP) (EC 3.1.3.5, 3.1.3.91), encoded by BN6556_RS01175 or BN6556_RS00685.
- dTMP + Water → hydrogenphosphate + Thymidine in the cytoplasm. 5-Nucleotidase (dTMP) (EC 3.1.3.35, 3.1.3.5, 3.1.3.89), encoded by BN6556_RS01175 or BN6556_RS00685.

Genes: BN6556_RS15775, BN6556_RS14165, BN6556_RS14295, BN6556_RS17995, BN6556_RS01970, BN6556_RS09530, BN6556_RS01175, BN6556_RS00685, BN6556_RS15495, BN6556_RS01875

Subsystem: Pyrimidine catabolism